Pathway: Cationic antimicrobial peptide (CAMP) resistance - Weissella koreensis
KEGG pathway wko01503
Organism: Weissella koreensis (Prokaryotes > Bacteria > Bacilli > Weissella)
The steps and any description are KEGG's general ones. This genome's genes are matched to them by orthology.
Class: Human Diseases > Drug resistance: antimicrobial

[Genes]
WKK_05725: N-acetylmuramoyl-L-alanine amidase [K01448; EC 3.5.1.28]
WKK_02480: peptidase S1 and S6 chymotrypsin/Hap [K04771; EC 3.4.21.107]
WKK_05155: peptidyl-prolyl cis-trans isomerase [K03767; EC 5.2.1.8]
